Fatty acid beta-oxidation in Microbacterium halimionae

Class: Lipid metabolism. Proteins placed by automatic annotation (unreviewed entries).

Member: 3-hydroxyacyl-CoA dehydrogenase (EC 1.1.1.35). Genes: FHX48_001154 (A0A7W3JNF2)
  a (3S)-3-hydroxyacyl-CoA + NAD(+) = a 3-oxoacyl-CoA + NADH + H(+) [RHEA:22432]
